UMP biosynthesis via de novo pathway in Amycolatopsis sacchari

Class: Pyrimidine metabolism. Proteins placed by automatic annotation (unreviewed entries).

Sub-pathway: (S)-dihydroorotate from bicarbonate
Step 1 of 3: carbamoyl-phosphate synthase (glutamine-hydrolyzing) (EC 6.3.5.5); glutaminase (EC 3.5.1.2). Genes: carA (SAMN05421835_107238, A0A1I3TCU7)
  hydrogencarbonate + L-glutamine + 2 ATP + H2O = carbamoyl phosphate + L-glutamate + 2 ADP + phosphate + 2 H(+) [RHEA:18633]
  L-glutamine + H2O = L-glutamate + NH4(+) [RHEA:15889]
Step 1 of 3: carbamoyl-phosphate synthase (glutamine-hydrolyzing) (EC 6.3.5.5); carbamoyl-phosphate synthase (ammonia) (EC 6.3.4.16). Genes: carB (SAMN05421835_107237, A0A1I3TF52)
  hydrogencarbonate + L-glutamine + 2 ATP + H2O = carbamoyl phosphate + L-glutamate + 2 ADP + phosphate + 2 H(+) [RHEA:18633]
  hydrogencarbonate + NH4(+) + 2 ATP = carbamoyl phosphate + 2 ADP + phosphate + 2 H(+) [RHEA:18029]
Step 2 of 3: aspartate carbamoyltransferase (EC 2.1.3.2). Genes: pyrB (SAMN05421835_107241, A0A1I3TBQ1)
  carbamoyl phosphate + L-aspartate = N-carbamoyl-L-aspartate + phosphate + H(+) [RHEA:20013]
Step 3 of 3: dihydroorotase (EC 3.5.2.3). Genes: pyrC (SAMN05421835_107240, A0A1I3TD93)
  (S)-dihydroorotate + H2O = N-carbamoyl-L-aspartate + H(+) [RHEA:24296]

Sub-pathway: orotate from (S)-dihydroorotate (quinone route)
Step 1 of 1: dihydroorotate dehydrogenase (quinone) (EC 1.3.5.2). Genes: pyrD (SAMN05421835_13830, A0A1I4CVS7)
  (S)-dihydroorotate + a quinone = orotate + a quinol [RHEA:30187]

Sub-pathway: UMP from orotate
Step 1 of 2: orotate phosphoribosyltransferase (EC 2.4.2.10). Genes: pyrE (SAMN05421835_10867, A0A1I3TUV3)
  orotidine 5'-phosphate + diphosphate = orotate + 5-phospho-alpha-D-ribose 1-diphosphate [RHEA:10380]
Step 2 of 2: orotidine-5'-phosphate decarboxylase (EC 4.1.1.23). Genes: pyrF (SAMN05421835_107236, A0A1I3TD10)
  orotidine 5'-phosphate + H(+) = UMP + CO2 [RHEA:11596]

Not placed at a step:
Member: dihydrouracil dehydrogenase (NAD(+)) (EC 1.3.1.1). Genes: SAMN05421835_11159 (A0A1I3VKK5)
  5,6-dihydrothymine + NAD(+) = thymine + NADH + H(+) [RHEA:28791]
  5,6-dihydrouracil + NAD(+) = uracil + NADH + H(+) [RHEA:20189]
